Starch and sucrose metabolism - Shewanella putrefaciens CN-32
KEGG pathway spc00500
Organism: Shewanella putrefaciens CN-32 (Prokaryotes > Bacteria > other Gammaproteobacteria > Shewanella)
Genes are placed on KEGG's reference pathway by orthology. The organism may not use every step.
Class: Metabolism > Carbohydrate metabolism

[Glycogen biosynthesis, glucose-1P => glycogen/starch (module M00854, complete in this genome)]
(1) D-Glucose 1-phosphate => UDP-glucose. UTP + D-Glucose 1-phosphate <=> Diphosphate + UDP-glucose (R00289, EC 2.7.7.9). Catalysed by UTP--glucose-1-phosphate uridylyltransferase: Sputcn32_1385.
(2) UDP-glucose => Amylose. Reaction R00292. No gene is listed for this step.
(3) From the substrate of step 1: D-Glucose 1-phosphate => ADP-glucose. ATP + D-Glucose 1-phosphate <=> Diphosphate + ADP-glucose (R00948, EC 2.7.7.27). Catalysed by glucose-1-phosphate adenylyltransferase: Sputcn32_1251.
(4) ADP-glucose => Amylose. ADP-glucose + Amylose <=> ADP + Amylose (R02421, EC 2.4.1.21). Catalysed by starch synthase: Sputcn32_1252.
(5) Amylose <=> Starch (R02110, EC 2.4.1.18). Catalysed by 1,4-alpha-glucan branching enzyme: Sputcn32_1248.

[Glycogen degradation, glycogen => glucose-6P (module M00855, partly present)]
(1) Starch => D-Glucose 1-phosphate. Starch + Orthophosphate <=> Amylose + D-Glucose 1-phosphate (R02111, EC 2.4.1.1). Catalysed by glycogen phosphorylase: Sputcn32_1250; 4-alpha-glucanotransferase: Sputcn32_1247.
(2) D-Glucose 1-phosphate <=> D-Glucose 6-phosphate (R08639, EC 5.4.2.2). Catalysed by phosphoglucomutase: Sputcn32_1882.

[Further reactions]
- Starch => Maltodextrin. Starch + n H2O <=> (n+1) Maltodextrin (R11261, EC 3.2.1.68). Catalysed by isoamylase: Sputcn32_1249.
- D-Glucose 6-phosphate <=> D-Fructose 6-phosphate (R00771, EC 5.3.1.9). Catalysed by glucose-6-phosphate isomerase: Sputcn32_1048.
- alpha,alpha-Trehalose => alpha,alpha'-Trehalose 6-phosphate. alpha,alpha-Trehalose + Protein N(pi)-phospho-L-histidine <=> alpha,alpha'-Trehalose 6-phosphate + Protein histidine (R02780, EC 2.7.1.201). Catalysed by sugar PTS system EIIA component: Sputcn32_2120.
- Maltose => Maltose 6'-phosphate. Protein N(pi)-phospho-L-histidine + Maltose <=> Protein histidine + Maltose 6'-phosphate (R04111, EC 2.7.1.208). Catalysed by sugar PTS system EIIA component: Sputcn32_2120.
- Maltose => D-Glucose + Amylose. Amylose + n D-Glucose <=> n Maltose (R05196, EC 2.4.1.25). Catalysed by 4-alpha-glucanotransferase: Sputcn32_1247.
- D-Fructose => D-Fructose 6-phosphate. ATP + D-Fructose <=> ADP + D-Fructose 6-phosphate (R00760, EC 2.7.1.4). Catalysed by fructokinase: Sputcn32_1371.

[Modules complete in this genome]
- Glycogen biosynthesis, glucose-1P => glycogen/starch (M00854)
